SARS2: predicted functional interactions
Reactome functional interaction network. Organism: Homo sapiens.

SARS2 has a predicted functional interaction (classifier score) with HARS1 (0.92), HARS2 (0.99), MARS1 (0.92), MRPL58 (0.91), PARS2 (0.94), RARS2 (0.89), TARS1 (0.93).